Membrane Lipid Metabolism in Brachybacterium phenoliresistens W13A50
Subsystem of EMBL GEMs Brachybacterium phenoliresistens W13A50, a genome-scale metabolic model of Brachybacterium phenoliresistens W13A50. It holds 43 reactions and 10 genes.
The model file names no subsystems; reactions are grouped by the subsystem or pathway that their identifiers have in BiGG, VMH, KEGG or MetaCyc, so a group may be only a fragment of its pathway.

- Flavin adenine dinucleotide oxidized + Octanoyl-CoA (n-C8:0CoA) <=> Flavin adenine dinucleotide reduced + Trans-Oct-2-enoyl-CoA in the cytosol. Acyl-CoA dehydrogenase (octanoyl-CoA) (EC 1.3.99.3), no gene assigned.
- (S)-3-Hydroxyoctanoyl-CoA <=> H2O + Trans-Oct-2-enoyl-CoA in the cytosol. 3-hydroxyacyl-CoA dehydratase (3-hydroxyoctanoyl-CoA) (EC 4.2.1.74), encoded by WP_038373414.1.
- Dodecanoyl-CoA (n-C12:0CoA) + Flavin adenine dinucleotide oxidized => Trans-Dodec-2-enoyl-CoA + Flavin adenine dinucleotide reduced in the cytosol. Acyl-CoA dehydrogenase (dodecanoyl-CoA) (EC 1.3.99.3), no gene assigned.
- (S)-3-Hydroxydodecanoyl-CoA <=> Trans-Dodec-2-enoyl-CoA + H2O in the cytosol. 3-hydroxyacyl-CoA dehydratase (3-hydroxydodecanoyl-CoA) (EC 4.2.1.74), encoded by WP_038373414.1.
- Flavin adenine dinucleotide oxidized + Stearoyl-CoA (n-C18:0CoA) <=> Flavin adenine dinucleotide reduced + Trans-Octadec-2-enoyl-CoA in the cytosol. Acyl-CoA dehydrogenase (octadecanoyl-CoA), no gene assigned.
- (S)-3-Hydroxyoctadecanoyl-CoA <=> H2O + Trans-Octadec-2-enoyl-CoA in the cytosol. 3-hydroxyacyl-CoA dehydratase (3-hydroxyoctadecanoyl-CoA) (EC 4.2.1.134), encoded by WP_038373414.1.
- 2 Acetyl-CoA <=> Acetoacetyl-CoA + Coenzyme A in the cytosol. Acetyl-CoA C-acetyltransferase (EC 2.3.1.9), encoded by WP_038371491.1 or WP_038373446.1.
- Acetoacetyl-CoA + H+ + Nicotinamide adenine dinucleotide - reduced <=> (S)-3-Hydroxybutanoyl-CoA + Nicotinamide adenine dinucleotide in the cytosol. 3-hydroxyacyl-CoA dehydrogenase (acetoacetyl-CoA) (EC 1.1.1.35), encoded by WP_038371664.1 or WP_038373414.1.
- (S)-3-Hydroxybutanoyl-CoA <=> Crotonoyl-CoA + H2O in the cytosol. 3-hydroxyacyl-CoA dehydratase (3-hydroxybutanoyl-CoA) (EC 4.2.1.55), encoded by WP_038373414.1.
- (S)-3-Hydroxybutanoyl-CoA + Nicotinamide adenine dinucleotide => Acetoacetyl-CoA + H+ + Nicotinamide adenine dinucleotide - reduced in the cytosol. 3-hydroxyacyl-CoA dehydrogenase (acetoacetyl-CoA) (EC 1.1.1.35), encoded by WP_038373414.1.
- Acetoacetyl-CoA + Coenzyme A => 2 Acetyl-CoA in the cytosol. 3-ketoacyl-CoA thiolase (EC 2.3.1.9), encoded by WP_038371491.1 or WP_038373446.1.
- Acetyl-CoA + Butanoyl-CoA <=> 3-Oxohexanoyl-CoA + Coenzyme A in the cytosol. Acetyl-CoA C-acyltransferase (butanoyl-CoA) (r) (EC 2.3.1.9), encoded by WP_038371491.1 or WP_038373446.1.
- 3-Oxohexanoyl-CoA + H+ + Nicotinamide adenine dinucleotide - reduced <=> (S)-3-Hydroxyhexanoyl-CoA + Nicotinamide adenine dinucleotide in the cytosol. 3-hydroxyacyl-CoA dehydrogenase (3-oxohexanoyl-CoA) (EC 1.1.1.35), encoded by WP_038371664.1 or WP_038373414.1.
- (S)-3-Hydroxyhexanoyl-CoA <=> H2O + Trans-Hex-2-enoyl-CoA in the cytosol. 3-hydroxyacyl-CoA dehydratase (3-hydroxyhexanoyl-CoA) (EC 4.2.1.74), encoded by WP_038373414.1.
- (S)-3-Hydroxyhexanoyl-CoA + Nicotinamide adenine dinucleotide => 3-Oxohexanoyl-CoA + H+ + Nicotinamide adenine dinucleotide - reduced in the cytosol. 3-hydroxyacyl-CoA dehydrogenase (3-oxohexanoyl-CoA) (EC 1.1.1.35), encoded by WP_038373414.1.
- Acetyl-CoA + Hexanoyl-CoA (n-C6:0CoA) <=> 3-Oxooctanoyl-CoA + Coenzyme A in the cytosol. Acetyl-CoA C-acyltransferase (hexanoyl-CoA) (r) (EC 2.3.1.9), encoded by WP_038371491.1 or WP_038373446.1.
- 3-Oxooctanoyl-CoA + H+ + Nicotinamide adenine dinucleotide - reduced <=> (S)-3-Hydroxyoctanoyl-CoA + Nicotinamide adenine dinucleotide in the cytosol. 3-hydroxyacyl-CoA dehydrogenase (3-oxooctanoyl-CoA) (EC 1.1.1.35), encoded by WP_038371664.1 or WP_038373414.1.
- (S)-3-Hydroxyoctanoyl-CoA + Nicotinamide adenine dinucleotide => 3-Oxooctanoyl-CoA + H+ + Nicotinamide adenine dinucleotide - reduced in the cytosol. 3-hydroxyacyl-CoA dehydrogenase (3-oxooctanoyl-CoA) (EC 1.1.1.35), encoded by WP_038373414.1.
- Acetyl-CoA + Octanoyl-CoA (n-C8:0CoA) <=> 3-Oxodecanoyl-CoA + Coenzyme A in the cytosol. Acetyl-CoA C-acyltransferase (octanoyl-CoA) (r) (EC 2.3.1.9), encoded by WP_038371491.1 or WP_038373446.1.
- 3-Oxodecanoyl-CoA + H+ + Nicotinamide adenine dinucleotide - reduced <=> (S)-3-Hydroxydecanoyl-CoA + Nicotinamide adenine dinucleotide in the cytosol. 3-hydroxyacyl-CoA dehydrogenase (3-oxodecanoyl-CoA) (EC 1.1.1.35), encoded by WP_038371664.1 or WP_038373414.1.
- (S)-3-Hydroxydecanoyl-CoA <=> Trans-Dec-2-enoyl-CoA + H2O in the cytosol. 3-hydroxyacyl-CoA dehydratase (3-hydroxydecanoyl-CoA) (EC 4.2.1.74), encoded by WP_038373414.1.
- (S)-3-Hydroxydecanoyl-CoA + Nicotinamide adenine dinucleotide => 3-Oxodecanoyl-CoA + H+ + Nicotinamide adenine dinucleotide - reduced in the cytosol. 3-hydroxyacyl-CoA dehydrogenase (3-oxodecanoyl-CoA) (EC 1.1.1.35), encoded by WP_038373414.1.
- Acetyl-CoA + Dodecanoyl-CoA (n-C12:0CoA) <=> 3-Oxotetradecanoyl-CoA + Coenzyme A in the cytosol. Acetyl-CoA C-acyltransferase (dodecanoyl-CoA) (r) (EC 2.3.1.9), encoded by WP_038371491.1 or WP_038373446.1.
- 3-Oxotetradecanoyl-CoA + H+ + Nicotinamide adenine dinucleotide - reduced <=> (S)-3-Hydroxytetradecanoyl-CoA + Nicotinamide adenine dinucleotide in the cytosol. 3-hydroxyacyl-CoA dehydrogenase (3-oxotetradecanoyl-CoA) (EC 1.1.1.35), encoded by WP_038371664.1 or WP_038373414.1.
- (S)-3-Hydroxytetradecanoyl-CoA <=> H2O + Trans-Tetradec-2-enoyl-CoA in the cytosol. 3-hydroxyacyl-CoA dehydratase (3-hydroxytetradecanoyl-CoA) (EC 4.2.1.74), encoded by WP_038373414.1.
- (S)-3-Hydroxytetradecanoyl-CoA + Nicotinamide adenine dinucleotide => 3-Oxotetradecanoyl-CoA + H+ + Nicotinamide adenine dinucleotide - reduced in the cytosol. 3-hydroxyacyl-CoA dehydrogenase (3-oxotetradecanoyl-CoA) (EC 1.1.1.35), encoded by WP_038373414.1.
- Acetyl-CoA + Tetradecanoyl-CoA (n-C14:0CoA) <=> 3-Oxohexadecanoyl-CoA + Coenzyme A in the cytosol. Acetyl-CoA C-acyltransferase (tetradecanoyl-CoA) (r) (EC 2.3.1.9), encoded by WP_038371491.1 or WP_038373446.1.
- 3-Oxohexadecanoyl-CoA + H+ + Nicotinamide adenine dinucleotide - reduced <=> (S)-3-Hydroxyhexadecanoyl-CoA + Nicotinamide adenine dinucleotide in the cytosol. 3-hydroxyacyl-CoA dehydrogenase (3-oxohexadecanoyl-CoA) (EC 1.1.1.35), encoded by WP_038371664.1 or WP_038373414.1.
- (S)-3-Hydroxyhexadecanoyl-CoA <=> H2O + Trans-Hexadec-2-enoyl-CoA in the cytosol. 3-hydroxyacyl-CoA dehydratase (3-hydroxyhexadecanoyl-CoA) (EC 4.2.1.74), encoded by WP_038373414.1.
- (S)-3-Hydroxyhexadecanoyl-CoA + Nicotinamide adenine dinucleotide => 3-Oxohexadecanoyl-CoA + H+ + Nicotinamide adenine dinucleotide - reduced in the cytosol. 3-hydroxyacyl-CoA dehydrogenase (3-oxohexadecanoyl-CoA) (EC 1.1.1.35), encoded by WP_038373414.1.
- 3-Oxooctadecanoyl-CoA + Coenzyme A <=> Acetyl-CoA + Palmitoyl-CoA (n-C16:0CoA) in the cytosol. Acetyl-CoA acyltransferase (hexadecanoyl-CoA), (r), encoded by WP_038371491.1 or WP_038373446.1.
- Acetyl-CoA + ATP + Bicarbonate => ADP + H+ + Malonyl-CoA + Phosphate in the cytosol. Acetyl-CoA carboxylase (EC 6.4.1.2), no gene assigned.
- Acyl carrier protein + Malonyl-CoA <=> Coenzyme A + Malonyl-[acyl-carrier protein] in the cytosol. Malonyl-CoA-ACP transacylase (EC 2.3.1.86), encoded by WP_038370135.1.
- Acetyl-ACP + H+ + Malonyl-[acyl-carrier protein] => Acyl carrier protein + Acetoacetyl-ACP + CO2 in the cytosol. Beta-ketoacyl-ACP synthase (EC 2.3.1.86), encoded by WP_038370083.1 or WP_038370132.1.
- Acyl carrier protein + Acetyl-CoA <=> Acetyl-ACP + Coenzyme A in the cytosol. Acetyl-CoA ACP transacylase (EC 2.3.1.86), encoded by WP_038370083.1 or WP_038370132.1 or WP_038371277.1 or (WP_038370134.1 and WP_038371277.1).
- Acetyl-CoA + H+ + Malonyl-[acyl-carrier protein] => Acetoacetyl-ACP + CO2 + Coenzyme A in the cytosol. Beta-ketoacyl-ACP synthase (2) (EC 2.3.1.180), encoded by WP_038370083.1 or WP_038370132.1 or WP_038371277.1.
- Dodecanoyl-ACP (n-C12:0ACP) + 2 H+ + Malonyl-[acyl-carrier protein] + Nicotinamide adenine dinucleotide phosphate - reduced => (R)-3-Hydroxytetradecanoyl-[acyl-carrier protein] + Acyl carrier protein + CO2 + Nicotinamide adenine dinucleotide phosphate in the cytosol. 3-hydroxy-myristoyl-ACP synthesis, encoded by WP_038370132.1 and WP_038371136.1.
- H+ + Malonyl-[acyl-carrier protein] => Acetyl-ACP + CO2 in the cytosol. Malonyl-ACP decarboxylase (EC 4.1.1.87), encoded by WP_038370083.1 or WP_038370132.1.
- 3-Oxododecanoyl-CoA + Coenzyme A => Acetyl-CoA + Decanoyl-CoA (n-C10:0CoA) in the cytosol. Acetyl-CoA C-acyltransferase (decanoyl-CoA) (r) (EC 2.3.1.9), encoded by WP_038371491.1 or WP_038373446.1.
- 3-Oxododecanoyl-CoA + H+ + Nicotinamide adenine dinucleotide - reduced <=> (S)-3-Hydroxydodecanoyl-CoA + Nicotinamide adenine dinucleotide in the cytosol. 3-hydroxyacyl-CoA dehydrogenase (3-oxododecanoyl-CoA) (EC 1.1.1.35), encoded by WP_038371664.1 or WP_038373414.1.
- (S)-3-Hydroxydodecanoyl-CoA + Nicotinamide adenine dinucleotide => 3-Oxododecanoyl-CoA + H+ + Nicotinamide adenine dinucleotide - reduced in the cytosol. 3-hydroxyacyl-CoA dehydrogenase (3-oxododecanoyl-CoA) (EC 1.1.1.35), encoded by WP_038373414.1.
- 3-Oxooctadecanoyl-CoA + H+ + Nicotinamide adenine dinucleotide - reduced <=> (S)-3-Hydroxyoctadecanoyl-CoA + Nicotinamide adenine dinucleotide in the cytosol. 3-hydroxyacyl-CoA dehydrogenase (3-oxooctadecanoyl-CoA), peroxisomal (EC 1.1.1.35), encoded by WP_038371664.1 or WP_038373414.1.
- (S)-3-Hydroxyoctadecanoyl-CoA + Nicotinamide adenine dinucleotide => 3-Oxooctadecanoyl-CoA + H+ + Nicotinamide adenine dinucleotide - reduced in the cytosol. 3-hydroxyacyl-CoA dehydrogenase (3-oxooctadecanoyl-CoA) (EC 1.1.1.35), encoded by WP_038373414.1.

Genes: WP_038371491.1, WP_038373446.1, WP_038370083.1, WP_038370132.1, WP_038371277.1, WP_038370134.1, WP_038373414.1, WP_038371664.1, WP_038371136.1, WP_038370135.1